Lipid IV(A) biosynthesis in Chitinophaga oryziterrae

Class: Glycolipid biosynthesis. Proteins placed by automatic annotation (unreviewed entries).

Sub-pathway: lipid IV(A) from (3R)-3-hydroxytetradecanoyl-[acyl-carrier-protein] and UDP-N-acetyl-alpha-D-glucosamine
Step 2 of 6: UDP-3-O-acyl-N-acetylglucosamine deacetylase (EC 3.5.1.108); 3-hydroxyacyl-[acyl-carrier-protein] dehydratase (EC 4.2.1.59). Genes: lpxC (GO495_23715, A0A6N8JEE3)
  a UDP-3-O-[(3R)-3-hydroxyacyl]-N-acetyl-alpha-D-glucosamine + H2O = a UDP-3-O-[(3R)-3-hydroxyacyl]-alpha-D-glucosamine + acetate [RHEA:67816]
  a (3R)-hydroxyacyl-[ACP] = a (2E)-enoyl-[ACP] + H2O [RHEA:13097]
Step 6 of 6: tetraacyldisaccharide 4'-kinase (EC 2.7.1.130). Genes: lpxK (GO495_21305, A0A6N8JFP3)
  a lipid A disaccharide + ATP = a lipid IVA + ADP + H(+) [RHEA:67840]
